Pyrimidine catabolism in Anaerococcus rubeinfantis DSM 101186
Subsystem of AGORA2 Anaerococcus rubeinfantis DSM 101186, a genome-scale metabolic model of Anaerococcus rubeinfantis DSM 101186, version 2.01. It holds 12 reactions and 7 genes.

1. dCMP deaminase irreversible (DCMPDAi)
   dCMP + H2O + H+ -> dUMP + Ammonium  (cytosol)
   Genes: BN3265_RS01665

2. 5-Nucleotidase (dUMP) (NTD1), EC 3.1.3.5, 3.1.3.89
   dUMP + H2O -> Deoxyuridine + phosphate  (cytosol)
   Genes: BN3265_RS06885
   Rhea 29358; KEGG R02102; MetaNetX MNXR102028

3. DUTP Diphosphatase (DUTPDP), EC 3.6.1.-, 3.6.1.23, 3.6.1.9
   dUTP + H2O -> dUMP + H+ + Diphosphate  (cytosol)
   Genes: BN3265_RS04685
   Rhea 10251; KEGG R02100; MetaNetX MNXR97822

4. 5-Nucleotidase (UMP) (NTD2), EC 3.1.3.5
   H2O + UMP -> phosphate + Uridine  (cytosol)
   Genes: BN3265_RS06885
   Rhea 29362; KEGG R00963; MetaNetX MNXR102032

5. Pyrimidine-Nucleoside Phosphorylase (Uracil) (PYNP2r), EC 2.4.2.2, 2.4.2.3
   phosphate + Uridine <-> alpha-D-Ribose 1-phosphate + uracil  (cytosol)
   Genes: BN3265_RS07885 or (BN3265_RS01730 or BN3265_RS01725)
   Rhea 24391; KEGG R01876; MetaNetX MNXR103377

6. pyrimidine nucleoside phosphorylase cytosine (PYNP1r), EC 2.4.2.2
   cytosine + alpha-D-Ribose 1-phosphate <-> Cytidine + phosphate  (cytosol)
   Genes: BN3265_RS07885
   MetaNetX MNXR4547

7. Cytidine Deaminase (CYTD), EC 3.5.4.5
   Cytidine + H2O + H+ -> Ammonium + Uridine  (cytosol)
   Genes: BN3265_RS02660
   Rhea 16072; KEGG R01878; MetaNetX MNXR97039

8. 5-Nucleotidase (dCMP) (NTD3), EC 3.1.3.5, 3.1.3.89
   dCMP + H2O -> Deoxycytidine + phosphate  (cytosol)
   Genes: BN3265_RS06885
   Rhea 29366; KEGG R01664; MetaNetX MNXR102033

9. Deoxycytidine Deaminase (DCYTD), EC 3.5.4.5
   Deoxycytidine + H2O + H+ -> Deoxyuridine + Ammonium  (cytosol)
   Genes: BN3265_RS02660
   Rhea 13436; KEGG R02485; MetaNetX MNXR97207

10. 5-Nucleotidase (CMP) (NTD4), EC 3.1.3.5, 3.1.3.91
   CMP + H2O -> Cytidine + phosphate  (cytosol)
   Genes: BN3265_RS06885
   Rhea 29370; KEGG R00511; MetaNetX MNXR102034

11. 5-Nucleotidase (dTMP) (NTD5), EC 3.1.3.35, 3.1.3.5, 3.1.3.89
   dTMP + H2O -> phosphate + Thymidine  (cytosol)
   Genes: BN3265_RS06885
   Rhea 11083; KEGG R01569; MetaNetX MNXR102035

12. Thymidine Phosphorylase (TMDPP), EC 2.4.2.2, 2.4.2.4
   phosphate + Thymidine <-> 2-Deoxy-D-ribose 1-phosphate + Thymine  (cytosol)
   Genes: BN3265_RS07885
   KEGG R01570; MetaNetX MNXR104887